Organism: Mycobacterium innocens. Proteins placed by automatic annotation (unreviewed entries).

Other members. Genes: efp (LAUMK13_02107, A0A498PXK4)

Pathway: polypeptide chain elongation (protein biosynthesis) in Mycobacterium innocens.
